Alternate Carbon Metabolism in Arthrobacter cupressi CGMCC 1 10783
Subsystem of EMBL GEMs Arthrobacter cupressi CGMCC 1 10783, a genome-scale metabolic model of Arthrobacter cupressi CGMCC 1 10783. It holds 96 reactions and 91 genes.
The model file names no subsystems; reactions are grouped by the subsystem or pathway that their identifiers have in BiGG, VMH, KEGG or MetaCyc, so a group may be only a fragment of its pathway.

1. 2hh24dd hydratase (2HH24DDH1)
   H2O + 2-Hydroxyhepta-2-4-dienedioate -> 2,4-Dihydroxyhept-2-enedioate  (cytosol)
   Genes: WP_074588918.1

2. 2,4-dihydroxyhept-2-ene-1,7-dioic acid aldolase (DHEDAA), EC 4.1.2.52
   2,4-Dihydroxyhept-2-enedioate -> Pyruvate + Succinic semialdehyde  (cytosol)
   Genes: WP_084111056.1

3. Methylisocitrate lyase (MCITL2), EC 4.1.3.30
   Methylisocitrate <-> Pyruvate + Succinate  (cytosol)
   Genes: WP_074590446.1

4. 3-hydroxycinnamate hydroxylase (3HCINNMH), EC 1.14.13.127
   3-hydroxycinnamic acid + H+ + NADH + O2 -> 2,3-dihydroxicinnamic acid + H2O + NAD+  (cytosol)
   Genes: WP_074589739.1 or WP_084111005.1

5. 2,3-dihydroxycinnamate 1,2-dioxygenase (DHCINDO), EC 1.13.11.16
   2,3-dihydroxicinnamic acid + O2 -> H+ + 2-hydroxy-6-ketononatrienedioate  (cytosol)

6. 2-hydroxy-6-ketononotrienedioate hydrolase (HKNTDH), EC 3.7.1.14
   H2O + 2-hydroxy-6-ketononatrienedioate -> Fumarate + H+ + 2-Oxopent-4-enoate  (cytosol)
   Genes: WP_074587272.1

7. 2-oxopent-4-enoate hydratase (OP4ENH), EC 4.2.1.80
   H2O + 2-Oxopent-4-enoate -> 4-Hydroxy-2-oxopentanoate  (cytosol)
   Genes: WP_074588918.1

8. 4-hydroxy-2-oxopentanoate aldolase (HOPNTAL), EC 4.1.3.39
   4-Hydroxy-2-oxopentanoate -> Acetaldehyde + Pyruvate  (cytosol)

9. Aldehyde dehydrogenase (acetaldehyde, NAD) (ALDD2x), EC 1.2.1.5
   Acetaldehyde + H2O + NAD+ -> Acetate + 2 H+ + NADH  (cytosol)
   Genes: WP_074587308.1 or WP_074587958.1 or WP_074589730.1 or WP_074590636.1 or WP_074591450.1

10. Aldehyde dehydrogenase (acetaldehyde, NADP) (ALDD2y), EC 1.2.1.5
   Acetaldehyde + H2O + NADP+ -> Acetate + 2 H+ + NADPH  (cytosol)
   Genes: WP_074591450.1

11. 5-dehydro-D-gluconate reductase (5DGLCNR), EC 1.1.1.69
   5-Dehydro-D-gluconate + H+ + NADPH <-> D-Gluconate + NADP+  (cytosol)
   Genes: WP_074590167.1

12. Gluconokinase (GNK), EC 2.7.1.12
   ATP + D-Gluconate -> 6-Phospho-D-gluconate + ADP + H+  (cytosol)
   Genes: WP_074588218.1

13. N-acetylmuramate 6-phosphate hydrolase (ACM6PH), EC 4.2.1.126
   N-acetylmuramate 6-phosphate + H2O -> N-Acetyl-D-glucosamine 6-phosphate + D-Lactate  (cytosol)
   Genes: WP_074586258.1

14. N-acetylglucosamine-6-phosphate deacetylase (AGDC), EC 3.5.1.25
   N-Acetyl-D-glucosamine 6-phosphate + H2O -> Acetate + D-Glucosamine 6-phosphate  (cytosol)
   Genes: WP_074589902.1

15. Glucosamine-6-phosphate deaminase (G6PDA), EC 3.5.99.6
   D-Glucosamine 6-phosphate + H2O -> D-Fructose 6-phosphate + Ammonium  (cytosol)
   Genes: WP_074589053.1 or WP_074589916.1

16. Mannitol-1-phosphate 5-dehydrogenase (M1PD), EC 1.1.1.17
   D-Mannitol 1-phosphate + NAD+ <-> D-Fructose 6-phosphate + H+ + NADH  (cytosol)
   Genes: WP_074587731.1

17. Mannose-6-phosphate isomerase (MAN6PI), EC 5.3.1.8
   D-Mannose 6-phosphate <-> D-Fructose 6-phosphate  (cytosol)
   Genes: WP_074586310.1 or WP_074586382.1 or WP_074588146.1 or WP_074589331.1

18. N-acetylmannosamine 6-phosphate epimerase (AMANAPEr), EC 5.1.3.9
   N-Acetyl-D-mannosamine 6-phosphate <-> N-Acetyl-D-glucosamine 6-phosphate  (cytosol)

19. Alcohol dehydrogenase (methanol) (ALCD1), EC 1.1.1.244
   Methanol + NAD+ <-> Formaldehyde + H+ + NADH  (cytosol)

20. Aldehyde dehydrogenase (phenylacetaldehyde, NAD) (ALDD19xr), EC 1.2.1.5
   H2O + NAD+ + Phenylacetaldehyde <-> 2 H+ + NADH + Phenylacetic acid  (cytosol)
   Genes: WP_074589326.1 or WP_074589730.1

21. Phenylacetate-CoA ligase (PACCOAL), EC 6.2.1.30
   ATP + CoA + Phenylacetic acid -> AMP + Phenylacetyl-CoA + Diphosphate  (cytosol)
   Genes: WP_074587028.1

22. Ring 1,2-phenylacetyl-CoA epoxidase (NADPH) (PACCOAE)
   H+ + NADPH + O2 + Phenylacetyl-CoA -> H2O + NADP+ + Ring 1,2-epoxyphenylacetyl-CoA  (cytosol)
   Genes: WP_074587038.1 and WP_074587040.1 and WP_074587042.1 and WP_074587044.1 and WP_074587046.1

23. Ring 1,2-epoxyphenylacetyl-CoA isomerase (oxepin-CoA forming) (REPHACCOAI)
   Ring 1,2-epoxyphenylacetyl-CoA <-> 2-oxepin-2(3H)-ylideneacetyl-CoA  (cytosol)
   Genes: WP_074587047.1

24. Oxepin-CoA hydrolase/ 3-oxo-5,6-dehydrosuberyl-CoA semialdehyde dehydrogenase (NADP+) (OXCOAHDH)
   2-oxepin-2(3H)-ylideneacetyl-CoA + 2 H2O + NADP+ -> 3-oxo-5,6-dehydrosuberyl-CoA + 2 H+ + NADPH  (cytosol)
   Genes: WP_074587020.1

25. 3-oxo-5,6-dehydrosuberyl-CoA thiolase (OXDHCOAT), EC 2.3.1.223
   3-oxo-5,6-dehydrosuberyl-CoA + CoA -> 2,3-dehydroadipyl-CoA + Acetyl-CoA  (cytosol)
   Genes: WP_074587011.1 and WP_074587047.1

26. 2,3-dehydroadipyl-CoA hydratase (DHACOAH), EC 4.2.1.17
   2,3-dehydroadipyl-CoA + H2O <-> (3S)-3-Hydroxyadipyl-CoA  (cytosol)
   Genes: WP_074587013.1 or WP_074587592.1

27. 3-hydroxyadipyl-CoA dehydrogenase (NAD+) (HADPCOADH3), EC 1.1.1.35
   (3S)-3-Hydroxyadipyl-CoA + NAD+ <-> H+ + NADH + 3-Oxoadipyl-CoA  (cytosol)

28. Acetyl-CoA:butyrate-CoA transferase (BUTCT), EC 2.8.3.8
   Acetyl-CoA + Butyrate (n-C4:0) -> Acetate + Butanoyl-CoA  (cytosol)
   Genes: WP_074588830.1 and WP_074589400.1

29. Acetyl-CoA:hexanoate-CoA transferase (HXCT), EC 2.8.3.8
   Acetyl-CoA + Hexanoate (n-C6:0) -> Acetate + Hexanoyl-CoA (n-C6:0CoA)  (cytosol)
   Genes: WP_074588830.1 and WP_074589400.1

30. Aldehyde dehydrogenase (propanal, NADP) (ALDD3y)
   H2O + NADP+ + Propanal -> 2 H+ + NADPH + Propionate (n-C3:0)  (cytosol)
   Genes: WP_074591450.1

31. Aldehyde dehydrogenase (butanal, NAD) (ALDD4)
   Butanal + H2O + NAD+ -> Butyrate (n-C4:0) + 2 H+ + NADH  (cytosol)
   Genes: WP_074589730.1

32. Butyraldehyde:ferredoxin oxidoreductase (BUTAFDOR)
   Butanal + H2O + Ferredoxin (oxidized form 4:2) <-> Butyrate (n-C4:0) + 3 H+ + Ferredoxin (reduced form 4:2)  (cytosol)

33. Pyruvate synthase (POR3b)
   2-Oxobutanoate + CoA + Ferredoxin (oxidized form 4:2) <-> CO2 + H+ + Propanoyl-CoA + Ferredoxin (reduced form 4:2)  (cytosol)

34. 3-methyl-2-oxopentanoate dehydrogenase (ferredoxin) (VOR3b)
   (S)-3-Methyl-2-oxopentanoate + CoA + Ferredoxin (oxidized form 4:2) <-> CO2 + H+ + 2-Methylbutanoyl-CoA + Ferredoxin (reduced form 4:2)  (cytosol)

35. 2-methylcitrate synthase (MCITS), EC 2.3.3.5
   H2O + Oxaloacetate + Propanoyl-CoA -> 2-Methylcitrate + CoA + H+  (cytosol)

36. 2-methylcitrate dehydratase (MCITD), EC 4.2.1.79
   2-Methylcitrate -> Cis-2-Methylaconitate + H2O  (cytosol)
   Genes: WP_074590448.1

37. 2-methylisocitrate dehydratase (MICITDr), EC 4.2.1.99
   Cis-2-Methylaconitate + H2O <-> Methylisocitrate  (cytosol)

38. Allantoate amidohydrolase (ALLTAMH), EC 3.5.3.9
   Allantoate + 2 H+ + 2 H2O -> CO2 + 2 Ammonium + (-)-Ureidoglycolate  (cytosol)
   Genes: WP_074589002.1

39. Altronate hydrolase (ALTRH), EC 4.2.1.7
   D-Altronate -> 2-Dehydro-3-deoxy-D-gluconate + H2O  (cytosol)

40. 2-dehydro-3-deoxygluconokinase (DDGLK), EC 2.7.1.45
   2-Dehydro-3-deoxy-D-gluconate + ATP -> 2-Dehydro-3-deoxy-D-gluconate 6-phosphate + ADP + H+  (cytosol)
   Genes: WP_074588802.1

41. N-acetyl-D-mannosamine kinase (AMANK), EC 2.7.1.60
   N-Acetyl-D-mannosamine + ATP -> N-Acetyl-D-mannosamine 6-phosphate + ADP + H+  (cytosol)

42. L-fucose isomerase (ARABDI), EC 5.3.1.3
   D Arabinose <-> D-Ribulose  (cytosol)

43. L-arabinose isomerase (ARAI), EC 5.3.1.4
   L-Arabinose <-> L-Ribulose  (cytosol)
   Genes: WP_074587088.1

44. L-ribulokinase (L-ribulose) (RBK_L1), EC 2.7.1.16
   ATP + L-Ribulose -> ADP + H+ + L-Ribulose 5-phosphate  (cytosol)
   Genes: WP_074587085.1

45. L-ribulose-phosphate 4-epimerase (RBP4E), EC 5.1.3.4
   L-Ribulose 5-phosphate <-> D-Xylulose 5-phosphate  (cytosol)
   Genes: WP_074587087.1

46. 6-phospho-beta-glucosidase (BGLA1)
   H2O + 6pgg c -> D-Glucose 6-phosphate + D-Glucose  (cytosol)
   Genes: WP_074589047.1

47. Phosphoglucomutase (PGMT), EC 5.4.2.5
   D-Glucose 1-phosphate <-> D-Glucose 6-phosphate  (cytosol)
   Genes: WP_074588668.1 or WP_074590939.1

48. Alpha,alpha-trehalose-phosphate synthase (UDP-forming) (TRE6PS), EC 2.4.1.15
   D-Glucose 6-phosphate + UDPglucose -> H+ + Alpha,alpha'-Trehalose 6-phosphate + UDP  (cytosol)
   Genes: WP_074585975.1

49. Trehalose-6-phosphate hydrolase (TRE6PH), EC 3.2.1.93
   H2O + Alpha,alpha'-Trehalose 6-phosphate -> D-Glucose 6-phosphate + D-Glucose  (cytosol)
   Genes: WP_074588026.1 or WP_084111332.1

50. 3,5-cyclic-nucleotide phosphodiesterase (CDGUNPD)
   H2O + Cyclic diguanosine monophosphate -> H+ + 5-Phosphoguanylyl(3->5)guanosine  (cytosol)
   Genes: WP_074586008.1 or WP_074586049.1 or WP_074590261.1 or WP_084111169.1

51. Deoxyribokinase (DRBK), EC 2.7.1.15
   ATP + Deoxyribose -> 2-Deoxy-D-ribose 5-phosphate + ADP + H+  (cytosol)
   Genes: WP_074588406.1

52. Deoxyribose-phosphate aldolase (DRPA), EC 4.1.2.4
   2-Deoxy-D-ribose 5-phosphate -> Acetaldehyde + Glyceraldehyde 3-phosphate  (cytosol)
   Genes: WP_074586451.1

53. Beta-fructofuranosidase (FFSD), EC 3.2.1.26
   H2O + Sucrose 6-phosphate -> D-Fructose + D-Glucose 6-phosphate  (cytosol)
   Genes: WP_074587074.1 or WP_074588983.1

54. Hexokinase (D-fructose:ATP) (HEX7), EC 2.7.1.4
   ATP + D-Fructose -> ADP + D-Fructose 6-phosphate + H+  (cytosol)
   Genes: WP_074588017.1 or WP_074588634.1

55. Formyl-CoA Transferase (FORCT), EC 2.8.3.16
   Formyl-CoA + Oxalate <-> Formate + Oxalyl-CoA  (cytosol)
   Genes: WP_074587158.1

56. Fructose-1-phosphate kinase (FRUK), EC 2.7.1.56
   ATP + D-Fructose 1-phosphate -> ADP + D-Fructose 1,6-bisphosphate + H+  (cytosol)
   Genes: WP_074587924.1

57. A-galactosidase (melibiose) (GALS3), EC 3.2.1.22
   H2O + Melibiose -> D-Galactose + D-Glucose  (cytosol)
   Genes: WP_074586549.1 or WP_074587199.1

58. Galactokinase (GALKr), EC 2.7.1.6
   ATP + D-Galactose <-> ADP + Alpha-D-Galactose 1-phosphate + H+  (cytosol)
   Genes: WP_074586348.1

59. Glucuronate isomerase (D-galacturonate) (GUI2), EC 5.3.1.12
   D-Galacturonate <-> D-Tagaturonate  (cytosol)

60. Tagaturonate reductase (TAGURr), EC 1.1.1.58
   D-Altronate + NAD+ <-> H+ + NADH + D-Tagaturonate  (cytosol)

61. Hydroxypyruvate isomerase (HPYRI), EC 5.3.1.22
   Hydroxypyruvate <-> 2-Hydroxy-3-oxopropanoate  (cytosol)
   Genes: WP_074586732.1

62. Tartronate semialdehyde reductase (TRSARr), EC 1.1.1.60
   2-Hydroxy-3-oxopropanoate + H+ + NADH <-> (R)-Glycerate + NAD+  (cytosol)
   Genes: WP_074586731.1 or WP_074588005.1 or WP_074590166.1

63. Hydroxypyruvate reductase (NADH) (HPYRRx), EC 1.1.1.81
   H+ + Hydroxypyruvate + NADH -> (R)-Glycerate + NAD+  (cytosol)
   Genes: WP_074587275.1 or WP_074587283.1 or WP_074589483.1

64. L-idonate 5-dehydrogenase (IDOND), EC 1.1.1.366
   5-Dehydro-D-gluconate + H+ + NADH <-> L-Idonate + NAD+  (cytosol)
   Genes: WP_074590169.1

65. L-indonate 5-dehydrogenase (NADP) (IDOND2), EC 1.1.1.264
   5-Dehydro-D-gluconate + H+ + NADPH -> L-Idonate + NADP+  (cytosol)
   Genes: WP_074590169.1

66. Ketoinositol reductase (INOSR)
   Myo-Inositol + NADP+ <-> H+ + NADPH + 2-Inosose  (cytosol)
   Genes: WP_074586607.1 or WP_074591620.1

67. B-galactosidase (LACZ), EC 3.2.1.23
   H2O + Lactose -> D-Galactose + D-Glucose  (cytosol)
   Genes: WP_074587201.1

68. B-galactosidase (LACZpp), EC 3.2.1.23
   H2O + Lactose -> D-Galactose + D-Glucose  (periplasm)

69. Lactaldehyde dehydrogenase (LCADi), EC 1.2.1.22
   H2O + L-Lactaldehyde + NAD+ -> 2 H+ + L-Lactate + NADH  (cytosol)
   Genes: WP_074587958.1 or WP_074589730.1 or WP_074591450.1

70. Lacaldehyde reductase (S-propane-1,2-diol forming) (LCARS), EC 1.1.1.77
   H+ + L-Lactaldehyde + NADH <-> (S)-Propane-1,2-diol + NAD+  (cytosol)

71. Malate decarboxylating oxidoreductase (decarboxylating) (MALDDH), EC 1.1.1.83
   D-Malate + NAD+ -> CO2 + NADH + Pyruvate  (cytosol)
   Genes: WP_074590725.1

72. Maltodextrin glucosidase (maltoheptaose) (MLTG5), EC 3.2.1.20
   H2O + Maltoheptaose -> D-Glucose + Maltohexaose  (cytosol)
   Genes: WP_074586549.1

73. Maltodextrin glucosidase (maltohexaose) (MLTG4), EC 3.2.1.20
   H2O + Maltohexaose -> D-Glucose + Maltopentaose  (cytosol)
   Genes: WP_074586549.1

74. Maltodextrin glucosidase (maltopentaose) (MLTG3), EC 3.2.1.74
   H2O + Maltopentaose -> D-Glucose + Maltotetraose  (cytosol)
   Genes: WP_074586549.1

75. Maltodextrin glucosidase (maltotetraose) (MLTG2)
   H2O + Maltotetraose -> D-Glucose + Maltotriose  (cytosol)
   Genes: WP_074586549.1

76. Maltodextrin glucosidase (maltotriose) (MLTG1), EC 3.2.1.20
   H2O + Maltotriose -> D-Glucose + Maltose  (cytosol)
   Genes: WP_074586549.1

77. Maltose trehalose isomerase (MTI), EC 5.4.99.16
   Trehalose <-> Maltose  (cytosol)
   Genes: WP_074586068.1 or WP_074591204.1

78. Phosphoglycolate phosphatase (PGLYCP), EC 3.1.3.18
   2-Phosphoglycolate + H2O -> Glycolate + Phosphate  (cytosol)
   Genes: WP_074589646.1 or WP_074590206.1

79. Glycolate oxidase (GLYCTO2)
   Glycolate + Ubiquinone-8 -> Glyoxylate + Ubiquinol-8  (cytosol)
   Genes: WP_074586551.1

80. Glycolate oxidase (GLYCTO3)
   Glycolate + Menaquinone 8 -> Glyoxylate + Menaquinol 8  (cytosol)
   Genes: WP_074586551.1

81. Glycolate oxidase (GLYCTO4)
   2-Demethylmenaquinone 8 + Glycolate -> 2-Demethylmenaquinol 8 + Glyoxylate  (cytosol)
   Genes: WP_074586551.1

82. Phosphomannomutase (PMANM), EC 5.4.2.8
   D-Mannose 1-phosphate <-> D-Mannose 6-phosphate  (cytosol)
   Genes: WP_074586463.1 or WP_074587746.1 or WP_074588146.1 or WP_074590237.1

83. Mannose 6-phosphate phosphatase (MN6PP)
   H2O + D-Mannose 6-phosphate -> D-Mannose + Phosphate  (cytosol)
   Genes: WP_074590425.1

84. Hexokinase (D-mannose:ATP) (HEX4), EC 2.7.1.7
   ATP + D-Mannose -> ADP + H+ + D-Mannose 6-phosphate  (cytosol)

85. Ribokinase (RBK), EC 2.7.1.15
   ATP + D-Ribose -> ADP + H+ + Alpha-D-Ribose 5-phosphate  (cytosol)
   Genes: WP_074586670.1 or WP_074588406.1

86. Sucrose hydrolyzing enzyme (SUCR), EC 3.2.1.48
   H2O + Sucrose -> D-Fructose + D-Glucose  (cytosol)
   Genes: WP_074587074.1 or WP_074588983.1

87. Taurine dioxygenase (TAUDO), EC 1.14.11.17
   2-Oxoglutarate + O2 + Taurine -> Aminoacetaldehyde + CO2 + H+ + Sulfite + Succinate  (cytosol)
   Genes: WP_074591327.1

88. UDPglucose 4-epimerase (UDPG4E), EC 5.1.3.2
   UDPglucose <-> UDPgalactose  (cytosol)
   Genes: WP_074588144.1 or WP_074588306.1

89. L-xylulokinase (XYLK2), EC 2.7.1.53
   ATP + L-Xylulose -> ADP + H+ + L-Xylulose 5-phosphate  (cytosol)

90. L-xylulose 5-phosphate 3-epimerase (X5PL3E), EC 5.1.3.22
   L-Xylulose 5-phosphate -> L-Ribulose 5-phosphate  (cytosol)
   Genes: WP_074587087.1

91. Glycerol-3-phosphatase (G3PT), EC 3.1.3.21
   Glycerol 3-phosphate + H2O -> Glycerol + Phosphate  (cytosol)
   Genes: WP_074590267.1

92. Glycerol kinase (GLYK), EC 2.7.1.30
   ATP + Glycerol -> ADP + Glycerol 3-phosphate + H+  (cytosol)
   Genes: WP_074591511.1

93. Gamma-glutamyl-gamma aminobutyric acid dehydrogenase (GGGABADr), EC 1.2.1.-
   Gamma-glutamyl-gamma-butyraldehyde + H2O + NADP+ <-> Gamma-glutamyl-gamma aminobutyric acid + 2 H+ + NADPH  (cytosol)
   Genes: WP_074587958.1

94. Gamma-glutamyl-gamma-aminobutyric acid hydrolase (GGGABAH), EC 3.5.1.94
   Gamma-glutamyl-gamma aminobutyric acid + H2O -> 4-Aminobutanoate + L-Glutamate  (cytosol)

95. Gamma glutamyl putrescine synthase (GGPTRCS), EC 6.3.1.11
   ATP + L-Glutamate + Putrescine -> ADP + Gamma-glutamyl-putrescine + H+ + Phosphate  (cytosol)

96. Gamma glutamyl putrescine oxidase (GGPTRCO)
   Gamma-glutamyl-putrescine + H2O + O2 -> Gamma-glutamyl-gamma-butyraldehyde + Hydrogen peroxide + Ammonium  (cytosol)
   Genes: WP_074590729.1